Organism: Halococcus morrhuae DSM 1307. Proteins placed by automatic annotation (unreviewed entries).

Sub-pathway: N-formimidoyl-L-glutamate from L-histidine
Step 1 of 3: histidine ammonia-lyase (EC 4.3.1.3). Genes: hutH (C448_06553, M0MPN3)
  L-histidine = trans-urocanate + NH4(+) [RHEA:21232]
Step 2 of 3: urocanate hydratase (EC 4.2.1.49). Genes: hutU (C448_09877, M0MFN3), hutU (C448_06568, M0MM24)
  4-imidazolone-5-propanoate = trans-urocanate + H2O [RHEA:13101]
Step 3 of 3: imidazolonepropionase (EC 3.5.2.7). Genes: hutI (C448_09867, M0MCK3), hutI (C448_06558, M0ML80)
  4-imidazolone-5-propanoate + H2O = N-formimidoyl-L-glutamate [RHEA:23660]

Pathway: L-histidine degradation into L-glutamate (amino-acid degradation) in Halococcus morrhuae DSM 1307.
